Glycine, serine and threonine metabolism in Moorella mulderi DSM 14980
Subsystem of EMBL GEMs Moorella mulderi DSM 14980, a genome-scale metabolic model of Moorella mulderi DSM 14980. It holds 3 reactions and 4 genes.
The model file names no subsystems; reactions are grouped by the subsystem or pathway that their identifiers have in BiGG, VMH, KEGG or MetaCyc, so a group may be only a fragment of its pathway.

1. Betaine-aldehyde dehydrogenase, EC 1.2.1.8
   Betaine aldehyde + H2O + NAD+ → Glycine betaine + 2 H+ + NADH  (cytosol)

2. Glycine-cleavage complex, EC 1.4.4.2
   Glycine + H+ + Lipoylprotein → CO2 + S Aminomethyldihydrolipoylprotein  (cytosol)
   Genes: WP_062283455.1 and WP_062284234.1 and WP_062284236.1 and WP_062284237.1

3. Dihydrolipoamide dehydrogenase
   NAD+ + Dihydrolipoyl carrier protein LarG → H+ + NADH + Lipoyl carrier protein LarG  (cytosol)
   Genes: WP_062283455.1 and WP_062284237.1